# One carbon pool by folate - Candidatus Kaiserbacteria bacterium NC_groundwater_79_Ag_B-0.1um_58_26
KEGG pathway kbn00670
Organism: Candidatus Kaiserbacteria bacterium NC_groundwater_79_Ag_B-0.1um_58_26 (Prokaryotes > Bacteria > Bacteria incertae sedis > Bacteria candidate phyla)
Projected from a reference pathway through KEGG orthologs, so not all of it need apply to this organism.
Class: Metabolism > Metabolism of cofactors and vitamins

Reactions
- Tetrahydrofolate <=> 5,10-Methylenetetrahydrofolate. 5,10-Methylenetetrahydrofolate + Glycine + H2O <=> Tetrahydrofolate + L-Serine (R00945, EC 2.1.2.1). Catalysed by glycine hydroxymethyltransferase: HYS26_02360.
- 5,10-Methylenetetrahydrofolate <=> Dihydrofolate. dUMP + 5,10-Methylenetetrahydrofolate <=> Dihydrofolate + dTMP (R02101, EC 2.1.1.45). Catalysed by thymidylate synthase: HYS26_02375.
- Dihydrofolate <=> Tetrahydrofolate. Tetrahydrofolate + NAD+ <=> Dihydrofolate + NADH + H+ (R00936, EC 1.5.1.3). Catalysed by dihydrofolate reductase: HYS26_02390.
- Dihydrofolate <=> Tetrahydrofolate. Tetrahydrofolate + NADP+ <=> Dihydrofolate + NADPH + H+ (R00939, EC 1.5.1.3). Catalysed by dihydrofolate reductase: HYS26_02390.
- 5,10-Methenyltetrahydrofolate => Tetrahydrofolate. 5'-Phosphoribosylglycinamide + 5,10-Methenyltetrahydrofolate + H2O <=> 5'-Phosphoribosyl-N-formylglycinamide + Tetrahydrofolate (R04326, EC 2.1.2.2). Catalysed by phosphoribosylglycinamide formyltransferase 1: HYS26_04855.
- 10-Formyltetrahydrofolate => Tetrahydrofolate. L-Methionyl-tRNA + 10-Formyltetrahydrofolate <=> Tetrahydrofolate + N-Formylmethionyl-tRNA (R03940, EC 2.1.2.9). Catalysed by methionyl-tRNA formyltransferase: fmt (HYS26_02620).
- 10-Formyltetrahydrofolate <=> Tetrahydrofolate. 10-Formyltetrahydrofolate + 5'-Phosphoribosylglycinamide <=> Tetrahydrofolate + 5'-Phosphoribosyl-N-formylglycinamide (R04325, EC 2.1.2.2). Catalysed by phosphoribosylglycinamide formyltransferase 1: HYS26_04855.
- 10-Formyltetrahydrofolate <=> Tetrahydrofolate. 10-Formyltetrahydrofolate + 1-(5'-Phosphoribosyl)-5-amino-4-imidazolecarboxamide <=> Tetrahydrofolate + 1-(5'-Phosphoribosyl)-5-formamido-4-imidazolecarboxamide (R04560, EC 2.1.2.3). Catalysed by phosphoribosylaminoimidazolecarboxamide formyltransferase / IMP cyclohydrolase: purH (HYS26_03995).
- Folate => Tetrahydrofolate. Tetrahydrofolate + 2 NAD+ <=> Folate + 2 NADH + 2 H+ (R00937, EC 1.5.1.3). Catalysed by dihydrofolate reductase: HYS26_02390.
- Folate => Tetrahydrofolate. Tetrahydrofolate + 2 NADP+ <=> Folate + 2 NADPH + 2 H+ (R00940, EC 1.5.1.3). Catalysed by dihydrofolate reductase: HYS26_02390.
- Folate <=> Dihydrofolate. Dihydrofolate + NAD+ <=> Folate + NADH + H+ (R02235, EC 1.5.1.3). Catalysed by dihydrofolate reductase: HYS26_02390.
- Folate <=> Dihydrofolate. Dihydrofolate + NADP+ <=> Folate + NADPH + H+ (R02236, EC 1.5.1.3). Catalysed by dihydrofolate reductase: HYS26_02390.
